A KEGG organism pathway
Organism: Burkholderia arboris (Prokaryotes > Bacteria > Betaproteobacteria > Burkholderia)
Genes are placed on KEGG's reference pathway by orthology. The organism may not use every step.

[Reactions]
5-Oxopentanoate <=> Glutarate. 5-Oxopentanoate + NAD+ + H2O <=> Glutarate + NADH + H+ (R02401, EC 1.2.1.20). Catalysed by succinate-semialdehyde dehydrogenase / glutarate-semialdehyde dehydrogenase: NLX30_21075, gabD (NLX30_24290), NLX30_30805.
Glutarate => Glutaryl-CoA. Glutarate + Succinyl-CoA <=> Glutaryl-CoA + Succinate (R13035, EC 2.8.3.-). Catalysed by glutaryl-CoA transferase: NLX30_07590.
Glutaryl-CoA => Crotonoyl-CoA. Glutaryl-CoA + Electron-transferring flavoprotein <=> Crotonoyl-CoA + Reduced electron-transferring flavoprotein + CO2 (R02488, EC 1.3.8.6). Catalysed by glutaryl-CoA dehydrogenase: NLX30_03985.
Crotonoyl-CoA => (S)-3-Hydroxybutanoyl-CoA. (S)-3-Hydroxybutanoyl-CoA <=> Crotonoyl-CoA + H2O (R03026, EC 4.2.1.17). Catalysed by enoyl-CoA hydratase: NLX30_02555.
Acetoacetyl-CoA => Acetyl-CoA. 2 Acetyl-CoA <=> CoA + Acetoacetyl-CoA (R00238, EC 2.3.1.9). Catalysed by acetyl-CoA C-acetyltransferase: NLX30_10580, NLX30_16060, NLX30_34325, NLX30_37210, NLX30_39010.
L-Lysine <=> D-Lysine (R00460, EC 5.1.1.10). Catalysed by amino-acid racemase: NLX30_12520.
D-Lysine <=> 6-Amino-2-oxohexanoate (R13034). Catalysed by D-lysine oxidase: NLX30_04165, NLX30_23270, NLX30_25900.
Delta1-Piperideine-2-carboxylate => L-Pipecolate. L-Pipecolate + NADP+ <=> Delta1-Piperideine-2-carboxylate + NADPH + H+ (R02203, EC 1.5.1.1, 1.5.1.21). Catalysed by delta1-piperideine-2-carboxylate reductase: NLX30_32330; 1-piperideine-2-carboxylate/1-pyrroline-2-carboxylate reductase [NAD(P)H]: NLX30_31130.
L-2-Aminoadipate 6-semialdehyde <=> L-2-Aminoadipate (R13037). Catalysed by L-aminoadipate-semialdehyde dehydrogenase: NLX30_24795.
(R)-2-Hydroxyglutarate <=> 2-Oxoglutarate (R13036, EC 1.1.-.-). Catalysed by (R)-2-hydroxyglutarate dehydrogenase: NLX30_34830.
[Dihydrolipoyllysine-residue succinyltransferase] S-glutaryldihydrolipoyllysine => Glutaryl-CoA. Glutaryl-CoA + Enzyme N6-(dihydrolipoyl)lysine <=> CoA + [Dihydrolipoyllysine-residue succinyltransferase] S-glutaryldihydrolipoyllysine (R02571, EC 2.3.1.61). Catalysed by 2-oxoglutarate dehydrogenase E2 component (dihydrolipoamide succinyltransferase): odhB (NLX30_08090).
Enzyme N6-(dihydrolipoyl)lysine => Enzyme N6-(lipoyl)lysine. Enzyme N6-(dihydrolipoyl)lysine + NAD+ <=> Enzyme N6-(lipoyl)lysine + NADH + H+ (R07618, EC 1.8.1.4). Catalysed by dihydrolipoyl dehydrogenase: lpdA (NLX30_06380), lpdA (NLX30_08095), lpdA (NLX30_12480), lpdA (NLX30_28700).
D-Lysine <=> 6-Amino-2-oxohexanoate. D-Lysine + 2-Oxo acid <=> 6-Amino-2-oxohexanoate + D-Amino acid (R02851, EC 2.6.1.21). Catalysed by D-alanine transaminase: NLX30_16675.
Delta1-Piperideine-2-carboxylate => L-Pipecolate. L-Pipecolate + NAD+ <=> Delta1-Piperideine-2-carboxylate + NADH + H+ (R02201, EC 1.5.1.1). Catalysed by 1-piperideine-2-carboxylate/1-pyrroline-2-carboxylate reductase [NAD(P)H]: NLX30_31130.
4-Trimethylammoniobutanal => 4-Trimethylammoniobutanoate. 4-Trimethylammoniobutanal + NAD+ + H2O <=> 4-Trimethylammoniobutanoate + NADH + H+ (R03283, EC 1.2.1.3). Catalysed by aldehyde dehydrogenase (NAD+): NLX30_10330, NLX30_14250, NLX30_35435, NLX30_37175, NLX30_37305, NLX30_37470.
4-Trimethylammoniobutanoate => Carnitine. 4-Trimethylammoniobutanoate + 2-Oxoglutarate + Oxygen <=> Carnitine + Succinate + CO2 (R02397, EC 1.14.11.1). Catalysed by gamma-butyrobetaine dioxygenase: NLX30_25830.

This pathway is Lysine degradation - Burkholderia arboris.
KEGG pathway bari00310
Class: Metabolism > Amino acid metabolism
